Tetrahydrofolate interconversion in Candidatus Avelusimicrobium gallicola

Class: One-carbon metabolism. Proteins placed by automatic annotation (unreviewed entries).

Member: glycine hydroxymethyltransferase (EC 2.1.2.1). Genes: glyA (B5F75_02530, A0A1Y4DMX8)
  (6R)-5,10-methylene-5,6,7,8-tetrahydrofolate + glycine + H2O = (6S)-5,6,7,8-tetrahydrofolate + L-serine [RHEA:15481]
Member: methylenetetrahydrofolate dehydrogenase (NADP(+)) (EC 1.5.1.5); methenyltetrahydrofolate cyclohydrolase (EC 3.5.4.9). Genes: folD (B5F75_02035, A0A1Y4DES3)
  (6R)-5,10-methylene-5,6,7,8-tetrahydrofolate + NADP(+) = (6R)-5,10-methenyltetrahydrofolate + NADPH [RHEA:22812]
  (6R)-5,10-methenyltetrahydrofolate + H2O = (6R)-10-formyltetrahydrofolate + H(+) [RHEA:23700]
